Heme O biosynthesis in Corynebacterium camporealensis

Class: Porphyrin-containing compound metabolism. Proteins placed by automatic annotation (unreviewed entries).

Sub-pathway: heme O from protoheme
Step 1 of 1: heme o synthase (EC 2.5.1.141). Genes: ctaB (UL81_06250, A0A0F6QYF3)
  heme b + (2E,6E)-farnesyl diphosphate + H2O = Fe(II)-heme o + diphosphate [RHEA:28070]
